XMP biosynthesis via de novo pathway in Tigriopus californicus

Class: Purine metabolism. Proteins placed by automatic annotation (unreviewed entries).

Sub-pathway: XMP from IMP
Step 1 of 1: IMP dehydrogenase (EC 1.1.1.205). Genes: TCAL_08317 (A0A553PBG8)
  IMP + NAD(+) + H2O = XMP + NADH + H(+) [RHEA:11708]
